MapMan bin: Protein biosynthesis > ribosome biogenesis > small ribosomal subunit (SSU) > SSU proteome > component RPS9
Species: Miscanthus sinensis
Database: MapMan bin assignment (PLAZA 5.0)
Identifier: 17.1.3.1.10
Parent bin: Protein biosynthesis > ribosome biogenesis > small ribosomal subunit (SSU) > SSU proteome

Genes assigned to this bin (5):
Misin02G331800, Misin03G344900, Misin15G111300, Misin14G099300, Misin04G366700
